Lysosome - Enoplosus armatus (old wife)
KEGG pathway earm04142
Organism: Enoplosus armatus (old wife) (Eukaryotes > Animals > Fishes > other Teleostei)
Derived from the reference map by orthology, which does not show that the pathway is active here.
Only part of this genome's gene assignments is listed here.
Class: Cellular Processes > Transport and catabolism

Lysosomes are membrane-delimited organelles in animal cells serving as the cell's main digestive compartment to which all sorts of macromolecules are delivered for degradation. They contain more than 40 hydrolases in an acidic environment (pH of about 5). After synthesis in the ER, lysosomal enzymes are decorated with mannose-6-phosphate residues, which are recognized by mannose-6-phosphate receptors in the trans-Golgi network. They are packaged into clathrin-coated vesicles and are transported to late endosomes. Substances for digestion are acquired by the lysosomes via a series of processes including endocytosis, phagocytosis, and autophagy.

Genes
- pikfyve (139292003): 1-phosphatidylinositol-3-phosphate 5-kinase [K00921; EC 2.7.1.150]
- lipf (139303246): lysosomal acid lipase/cholesteryl ester hydrolase [K01052; EC 3.1.1.13]
- 139290589: palmitoyl-protein thioesterase [K01074; EC 3.1.2.22]
- ppt1 (139298588): palmitoyl-protein thioesterase [K01074; EC 3.1.2.22]
- ppt2b (139299058): palmitoyl-protein thioesterase [K01074; EC 3.1.2.22]
- galns (139284315): N-acetylgalactosamine-6-sulfatase [K01132; EC 3.1.6.4]
- arsa (139286246): arylsulfatase A [K01134; EC 3.1.6.8]
- 139301047: arylsulfatase B [K01135; EC 3.1.6.12]
- ids (139291557): iduronate 2-sulfatase [K01136; EC 3.1.6.13]
- gnsb (139301184): N-acetylglucosamine-6-sulfatase [K01137; EC 3.1.6.14]
- gnsa (139305143): N-acetylglucosamine-6-sulfatase [K01137; EC 3.1.6.14]
- neu1 (139298971): sialidase-1 [K01186; EC 3.2.1.18]
- gla (139290980): alpha-galactosidase [K01189; EC 3.2.1.22]
- manba (139297830): beta-mannosidase [K01192; EC 3.2.1.25]
- gusb (139295317): beta-glucuronidase [K01195; EC 3.2.1.31]
- hyal2a (139282576): hyaluronoglucosaminidase [K01197; EC 3.2.1.35]
- hyal2b (139282864): hyaluronoglucosaminidase [K01197; EC 3.2.1.35]
- hyal1 (139282886): hyaluronoglucosaminidase [K01197; EC 3.2.1.35]
- 139286218: hyaluronoglucosaminidase [K01197; EC 3.2.1.35]
- hyal4 (139286658): hyaluronoglucosaminidase [K01197; EC 3.2.1.35]
- hyal6 (139286696): hyaluronoglucosaminidase [K01197; EC 3.2.1.35]
- 139286834: hyaluronoglucosaminidase [K01197; EC 3.2.1.35]
- hyal3 (139289108): hyaluronoglucosaminidase [K01197; EC 3.2.1.35]
- 139289506: hyaluronoglucosaminidase [K01197; EC 3.2.1.35]
- 139305396: hyaluronoglucosaminidase [K01197; EC 3.2.1.35]
- gba1 (139290594): glucosylceramidase [K01201; EC 3.2.1.45]
- galcb (139297285): galactosylceramidase [K01202; EC 3.2.1.46]
- naglu (139303735): alpha-N-acetylglucosaminidase [K01205; EC 3.2.1.50]
- fuca2 (139297791): alpha-L-fucosidase [K01206; EC 3.2.1.51]
- 139298719: alpha-L-fucosidase [K01206; EC 3.2.1.51]
- idua (139284066): L-iduronidase [K01217; EC 3.2.1.76]
- ctsc (139285128): cathepsin C [K01275; EC 3.4.14.1]
- tpp1 (139297971): tripeptidyl-peptidase I [K01279; EC 3.4.14.9]
- ctsba (139282267): cathepsin B [K01363; EC 3.4.22.1]
- 139301893: cathepsin B [K01363; EC 3.4.22.1]
- ctsla (139284234): cathepsin L [K01365; EC 3.4.22.15]
- cts12 (139288096): cathepsin L [K01365; EC 3.4.22.15]
- ctsl.1 (139297697): cathepsin L [K01365; EC 3.4.22.15]
- 139285674: cathepsin H [K01366; EC 3.4.22.16]
- ctsh (139286230): cathepsin H [K01366; EC 3.4.22.16]
- lgmn (139297306): legumain [K01369; EC 3.4.22.34]
- ctsk (139290672): cathepsin K [K01371; EC 3.4.22.38]
- ctss1 (139298673): cathepsin K [K01371; EC 3.4.22.38]
- ctsf (139291070): cathepsin F [K01373; EC 3.4.22.41]
- ctsd (139292763): cathepsin D [K01379; EC 3.4.23.5]
- napsa (139300557): cathepsin D [K01379; EC 3.4.23.5]
- nots (139304834): cathepsin E [K01382; EC 3.4.23.34]
- aga (139291488): N4-(beta-N-acetylglucosaminyl)-L-asparaginase [K01444; EC 3.5.1.26]
- sgsh (139297567): N-sulfoglucosamine sulfohydrolase [K01565; EC 3.10.1.1]
- atp6v1h (139296483): V-type H+-transporting ATPase subunit H [K02144]
- 139294868: V-type H+-transporting ATPase subunit A [K02145; EC 7.1.2.2]
- atp6v1ab (139303985): V-type H+-transporting ATPase subunit A [K02145; EC 7.1.2.2]
- 139302592: V-type H+-transporting ATPase subunit d [K02146]
- atp6v1b2a (139293919): V-type H+-transporting ATPase subunit B [K02147]
- atp6v1b2b (139300955): V-type H+-transporting ATPase subunit B [K02147]
- atp6v1c1a (139289996): V-type H+-transporting ATPase subunit C [K02148]
- atp6v1c2 (139297684): V-type H+-transporting ATPase subunit C [K02148]
- atp6v1c1b (139298879): V-type H+-transporting ATPase subunit C [K02148]
- atp6v1d (139302075): V-type H+-transporting ATPase subunit D [K02149]
- atp6v1e1a (139286176): V-type H+-transporting ATPase subunit E [K02150]
- atp6v1e1b (139304908): V-type H+-transporting ATPase subunit E [K02150]
- atp6v1f (139305155): V-type H+-transporting ATPase subunit F [K02151]
- atp6v1g1 (139301239): V-type H+-transporting ATPase subunit G [K02152]
- atp6v0e1 (139291337): V-type H+-transporting ATPase subunit e [K02153]
- atp6v0e2 (139300693): V-type H+-transporting ATPase subunit e [K02153]
- atp6v0a2b (139283708): V-type H+-transporting ATPase subunit a [K02154]
- tcirg1b (139291541): V-type H+-transporting ATPase subunit a [K02154]
- atp6v0a1a (139300808): V-type H+-transporting ATPase subunit a [K02154]
- atp6v0a2a (139301608): V-type H+-transporting ATPase subunit a [K02154]
- atp6v0a1b (139302876): V-type H+-transporting ATPase subunit a [K02154]
- atp6v0ca (139300011): V-type H+-transporting ATPase 16kDa proteolipid subunit [K02155]
- atp6v0cb (139303065): V-type H+-transporting ATPase 16kDa proteolipid subunit [K02155]
- atp6v0b (139296390): V-type H+-transporting ATPase 21kDa proteolipid subunit [K03661]
- atp6ap1b (139289048): V-type H+-transporting ATPase S1 subunit [K03662]
- atp6ap1a (139289077): V-type H+-transporting ATPase S1 subunit [K03662]
- lamtor3 (139297698): ragulator complex protein LAMTOR3 [K04370]
- cltb (139291072): clathrin light chain B [K04645]
- cltcl1 (139284744): clathrin heavy chain [K04646]
- 139285630: clathrin heavy chain [K04646]
- cltca (139295807): clathrin heavy chain [K04646]
- mcoln1a (139291826): mucolipin 1 [K04992]
- mcoln1b (139299719): mucolipin 1 [K04992]
- mcoln2 (139287397): mucolipin 2 [K04993]
- clcn7 (139300459): chloride channel 7 [K05016]
- tlr3 (139291469): toll-like receptor 3 [K05401]
- tlr9 (139289540): toll-like receptor 7 [K05404]
- tlr7 (139291980): toll-like receptor 7 [K05404]
- pla2g15 (139286095): lysophospholipase III [K06129; EC 3.1.1.5]
- cd63 (139288871): CD63 antigen [K06497]
- cd68 (139305787): CD68 antigen [K06501]
- lamp2 (139290945): lysosomal-associated membrane protein 1/2 [K06528]
- lamp1b (139292441): lysosomal-associated membrane protein 1/2 [K06528]
- lamp1a (139293984): lysosomal-associated membrane protein 1/2 [K06528]
- cd164 (139302461): CD164 antigen [K06546]
- igf2r (139302030): insulin-like growth factor 2 receptor [K06564]
- mtor (139289432): serine/threonine-protein kinase mTOR [K07203; EC 2.7.11.1]
- rptor (139295472): regulatory associated protein of mTOR [K07204]
- rab7a (139282605): Ras-related protein Rab-7A [K07897; EC 3.6.5.2]
- 139282770: Ras-related protein Rab-7A [K07897; EC 3.6.5.2]
- arl8bb (139282494): ADP-ribosylation factor-like protein 8 [K07955]
- arl8ba (139282587): ADP-ribosylation factor-like protein 8 [K07955]
- arl8a (139289071): ADP-ribosylation factor-like protein 8 [K07955]
- slc2a6 (139300582): MFS transporter, SP family, solute carrier family 2 (facilitated glucose transporter), member 6 [K08144]
- gnptab (139305226): UDP-N-acetylglucosamine-lysosomal-enzyme [K08239; EC 2.7.8.17]
- mlst8 (139303476): target of rapamycin complex subunit LST8 [K08266]
- bloc1s4 (139299157): biogenesis of lysosome-related organelles complex 1 subunit 4 [K08366]
- stx17 (139290470): syntaxin 17 [K08491]
- snap29 (139284305): synaptosomal-associated protein 29 [K08509]
- vamp8 (139283910): vesicle-associated membrane protein 8 [K08512]
- 139300927: vesicle-associated membrane protein 8 [K08512]
- vamp7 (139291380): vesicle-associated membrane protein 7 [K08515]
- tfe3b (139282277): transcription factor E3 [K09105]
- tfe3a (139288945): transcription factor E3 [K09105]
- mitfa (139282272): microphthalmia-associated transcription factor [K09455]
- 139289386: microphthalmia-associated transcription factor [K09455]
- gnptg (139303250): N-acetylglucosamine-1-phosphate transferase, gamma subunit [K10087]
- 139292044: toll-like receptor 8 [K10170]
- 139294618: heparan-alpha-glucosaminide N-acetyltransferase [K10532; EC 2.3.1.78]
- hgsnat (139296439): heparan-alpha-glucosaminide N-acetyltransferase [K10532; EC 2.3.1.78]
- telo2 (139303294): telomere length regulation protein [K11137]
- 139286193: AP-2 complex subunit alpha [K11824]
- ap2a1 (139299799): AP-2 complex subunit alpha [K11824]
- ap2b1 (139294866): AP-2 complex subunit beta-1 [K11825]
- 139284918: AP-2 complex subunit mu-B-like [K11826]
- ap2s1 (139285134): AP-2 complex subunit sigma-1 [K11827]
- slc17a5 (139294089): MFS transporter, ACS family, solute carrier family 17 (sodium-dependent inorganic phosphate cotransporter), member 5 [K12301]
- 139299421: MFS transporter, ACS family, solute carrier family 17 (sodium-dependent inorganic phosphate cotransporter), member 5 [K12301]
- entpd4 (139284180): ectonucleoside triphosphate diphosphohydrolase 4 [K12305; EC 3.6.1.6]
- glb1 (139297325): beta-galactosidase [K12309; EC 3.2.1.23]
- ctbs (139287772): di-N-acetylchitobiase [K12310; EC 3.2.1.-]
- man2b1 (139295747): lysosomal alpha-mannosidase [K12311; EC 3.2.1.24]
- gaa2 (139297870): lysosomal alpha-glucosidase [K12316; EC 3.2.1.20]
- gaa (139300276): lysosomal alpha-glucosidase [K12316; EC 3.2.1.20]
- asah1b (139296740): acid ceramidase [K12348; EC 3.5.1.23]
- smpd1 (139295125): sphingomyelin phosphodiesterase [K12350; EC 3.1.4.12]
- cln6b (139286951): ceroid-lipofuscinosis neuronal protein 6 [K12359]
- 139300835: ceroid-lipofuscinosis neuronal protein 6 [K12359]
- cln8 (139298119): ceroid-lipofuscinosis neuronal protein 8 [K12360]
- sftpbb (139284605): saposin [K12382]
- psap (139294191): saposin [K12382]
- sftpba (139301537): saposin [K12382]
- gm2a (139291354): ganglioside GM2 activator [K12383]
- scarb2a (139284174): lysosome membrane protein 2 [K12384]
- scarb2c (139301257): lysosome membrane protein 2 [K12384]
- 139301277: lysosome membrane protein 2 [K12384]
- ctns (139288006): cystinosin [K12386]
- 139290720: lysosomal-associated transmembrane protein [K12387]
- laptm4b (139299155): lysosomal-associated transmembrane protein [K12387]
- laptm4a (139302048): lysosomal-associated transmembrane protein [K12387]
- cln3 (139299700): battenin [K12389]
- cln5 (139292154): ceroid-lipofuscinosis neuronal protein 5 [K12390]
- ap1g2 (139296048): AP-1 complex subunit gamma-1 [K12391]
- ap1g1 (139306099): AP-1 complex subunit gamma-1 [K12391]
- ap1b1 (139283614): AP-1 complex subunit beta-1 [K12392]
- ap1m3 (139287516): AP-1 complex subunit mu [K12393]
- ap1m2 (139294589): AP-1 complex subunit mu [K12393]
- ap1m1 (139296190): AP-1 complex subunit mu [K12393]
- 139287568: AP-1 complex subunit sigma 1/2 [K12394]
- ap1s2 (139289648): AP-1 complex subunit sigma 1/2 [K12394]
- ap1s3b (139296289): AP-1 complex subunit sigma 1/2 [K12394]
- ap1s1 (139305756): AP-1 complex subunit sigma 1/2 [K12394]
- ap1s3a (139285179): AP-1 complex subunit sigma-3 [K12395]
- ap3d1 (139287407): AP-3 complex subunit delta [K12396]
- 139286476: AP-3 complex subunit beta [K12397]
- ap3b1a (139300903): AP-3 complex subunit beta [K12397]
- ap3s2 (139282610): AP-3 complex subunit sigma [K12399]
- ap3s1 (139284109): AP-3 complex subunit sigma [K12399]
- ap4e1 (139286738): AP-4 complex subunit epsilon-1 [K12400]
- ap4b1 (139288891): AP-4 complex subunit beta-1 [K12401]
- ap4m1 (139295527): AP-4 complex subunit mu-1 [K12402]
- ap4s1 (139297805): AP-4 complex subunit sigma-1 [K12403]
- 139294468: ADP-ribosylation factor-binding protein GGA [K12404]
- gga3a (139294881): ADP-ribosylation factor-binding protein GGA [K12404]
- 139296793: ADP-ribosylation factor-binding protein GGA [K12404]
- gga1 (139299869): ADP-ribosylation factor-binding protein GGA [K12404]
- gga3b (139299873): ADP-ribosylation factor-binding protein GGA [K12404]
- ctsa (139282472): cathepsin A (carboxypeptidase C) [K13289; EC 3.4.16.5]
- 139283875: cathepsin A (carboxypeptidase C) [K13289; EC 3.4.16.5]
- 139297526: Niemann-Pick C2 protein [K13443]
- tpcn2 (139282980): two pore calcium channel protein 2 [K14077]
- slc36a1 (139291028): solute carrier family 36 (proton-coupled amino acid transporter) [K14209]
- acp5a (139299031): tartrate-resistant acid phosphatase type 5 [K14379; EC 3.1.3.2]
- slc15a4 (139284435): solute carrier family 15 (peptide/histidine transporter), member 3/4 [K14638]
- slc38a9 (139301243): solute carrier family 38 (sodium-coupled neutral amino acid transporter), member 9 [K14995]
- akt1s1 (139300127): proline-rich AKT1 substrate 1 [K16184]
- rraga (139295731): Ras-related GTP-binding protein A/B [K16185]
- rragca (139289960): Ras-related GTP-binding protein C/D [K16186]
- rragd (139297859): Ras-related GTP-binding protein C/D [K16186]
- rragcb (139298825): Ras-related GTP-binding protein C/D [K16186]
- bloc1s2 (139287905): biogenesis of lysosome-related organelles complex 1 subunit 2 [K16750]
- tpcn1 (139284035): two pore calcium channel protein 1 [K16896]
- vps26a (139282672): vacuolar protein sorting-associated protein 26A/B [K18466]
- 139285083: vacuolar protein sorting-associated protein 26A/B [K18466]
- vps26bl (139295189): vacuolar protein sorting-associated protein 26A/B [K18466]
- vps29 (139297566): vacuolar protein sorting-associated protein 29 [K18467]
- vps35 (139283762): vacuolar protein sorting-associated protein 35 [K18468]
- ap5b1 (139282675): AP-5 complex subunit beta-1 [K19022]
- ap5z1 (139299751): AP-5 complex subunit zeta-1 [K19025]
- spg11 (139286481): spatacsin [K19026]
- zfyve26 (139297266): zinc finger FYVE domain-containing protein 26 [K19027]
- 139298960: lipopolysaccharide-induced tumor necrosis factor-alpha factor [K19363]
- vps13a (139284501): vacuolar protein sorting-associated protein 13A/C [K19525]
- vps13c (139286873): vacuolar protein sorting-associated protein 13A/C [K19525]
- snapin (139298876): SNARE-associated protein Snapin [K20002]
- osbpl1a (139287286): oxysterol-binding protein-related protein 1/2 [K20174]
- osbpl2a (139288671): oxysterol-binding protein-related protein 1/2 [K20174]
- osbpl2b (139288963): oxysterol-binding protein-related protein 1/2 [K20174]
- 139295954: oxysterol-binding protein-related protein 1/2 [K20174]
- vps11 (139295204): vacuolar protein sorting-associated protein 11 [K20179]
- vps16 (139306489): vacuolar protein sorting-associated protein 16 [K20180]
- vps18 (139302137): vacuolar protein sorting-associated protein 18 [K20181]
- vps33a (139284253): vacuolar protein sorting-associated protein 33A [K20182]
- vps39 (139297530): Vam6/Vps39-like protein vacuolar protein sorting-associated protein 39 [K20183]
- vps41 (139304073): vacuolar protein sorting-associated protein 41 [K20184]
- bloc1s1 (139282958): biogenesis of lysosome-related organelles complex 1 subunit 1 [K20185]
- bloc1s6 (139282891): biogenesis of lysosome-related organelles complex 1 subunit 6 [K20188]
- dtnbp1a (139290009): dysbindin [K20189]
- dtnbp1b (139299246): dysbindin [K20189]
- lamtor1 (139285211): ragulator complex protein LAMTOR1 [K20397]
- lamtor2 (139290041): ragulator complex protein LAMTOR2 [K20398]
- lamtor4 (139305201): ragulator complex protein LAMTOR4 [K20399]
- 139282398: DEP domain-containing mTOR-interacting protein [K20402]
- deptor (139290513): DEP domain-containing mTOR-interacting protein [K20402]
- tti1 (139288429): TELO2-interacting protein 1 [K20403]
- osbpl3b (139289654): oxysterol-binding protein-related protein 3/6/7 [K20463]
- osbpl6 (139291953): oxysterol-binding protein-related protein 3/6/7 [K20463]
- 139298700: oxysterol-binding protein-related protein 3/6/7 [K20463]
- 139299771: oxysterol-binding protein-related protein 3/6/7 [K20463]
- osbpl7 (139302937): oxysterol-binding protein-related protein 3/6/7 [K20463]
- osbpl5 (139286122): oxysterol-binding protein-related protein 5 [K20464]
- kxd1 (139286880): KxDL motif-containing protein 1 [K20818]
- borcs6 (139288480): BLOC-1 related complex subunit 6 [K20820]
- borcs7 (139294650): BLOC-1 related complex subunit 7 [K20821]
- fig4a (139302005): phosphatidylinositol 3,5-bisphosphate 5-phosphatase [K22913; EC 3.1.3.-]
- plekhm1 (139303253): pleckstrin homology domain-containing family M member 1 [K23282]
- ostm1 (139302361): osteopetrosis-associated transmembrane protein 1 (chloride channel 7 beta subunit) [K23863]
- dmxl1 (139283777): rabconnectin-3a [K24155]
- dmxl2 (139289384): rabconnectin-3a [K24155]
- rogdi (139300658): protein rogdi [K24628]
- 139301144: rabconnectin-3b [K24738]
- 139297405: nuclear receptor coactivator 7 [K25442]
- ncoa7b (139302198): nuclear receptor coactivator 7 [K25442]
- gpr155a (139292493): lysosomal cholesterol signaling protein [K28455]
- gpr155b (139294562): lysosomal cholesterol signaling protein [K28455]
